Dimethylallyl diphosphate biosynthesis in Leucobacter insecticola

Class: Isoprenoid biosynthesis. Proteins placed by automatic annotation (unreviewed entries).

Sub-pathway: dimethylallyl diphosphate from isopentenyl diphosphate
Step 1 of 1: isopentenyl-diphosphate Delta-isomerase (EC 5.3.3.2). Genes: idi (G7067_09105, A0A6G8FJQ5)
  isopentenyl diphosphate = dimethylallyl diphosphate [RHEA:23284]
